Polypeptide chain elongation in Streptomyces luteolifulvus

Class: Protein biosynthesis. Proteins placed by automatic annotation (unreviewed entries).

Other members. Genes: efp (F7R91_01915, A0A6H9V8D0)
